Aromatic Compounds Degradation, B Ketoadipate pathway in Lactobacillus nagelii DSM 13675
Subsystem of EMBL GEMs Lactobacillus nagelii DSM 13675, a genome-scale metabolic model of Lactobacillus nagelii DSM 13675. It holds 4 reactions and 2 genes.
The model file names no subsystems; reactions are grouped by the subsystem or pathway that their identifiers have in BiGG, VMH, KEGG or MetaCyc, so a group may be only a fragment of its pathway.

1. Catechol 1,2-dioxygenase; (CATDOX), EC 1.13.11.1
   O2 + Catechol → 2 H+ + Cis,cis-Muconate  (cytosol)

2. Muconate cycloisomerase (MUCCYCI), EC 5.5.1.1
   H+ + Cis,cis-Muconate ⇌ Mucolactone  (cytosol)
   Genes: G6O73_RS05055

3. Mucolactone isomerase (MUCLI), EC 5.3.3.4
   Mucolactone ⇌ 5-Oxo-4,5-dihydrofuran-2-acetate  (cytosol)

4. 3-oxoadipate enol-lactone hydrolase (OXOAEL), EC 3.1.1.24
   H2O + 5-Oxo-4,5-dihydrofuran-2-acetate → H+ + 3-Oxoadipate  (cytosol)
   Genes: pepI